Photosynthesis > photophosphorylation > photosystem II > LHC-II complex > component LHCb1/2/3
Lotus japonicus, MapMan bin assignment (MapMan store resource 543)

Identifier: 1.1.1.1.1
Parent bin: Photosynthesis > photophosphorylation > photosystem II > LHC-II complex

Genes assigned to this bin (5):
lotjagi4g1v0026000 lotjagi3g1v0324800 lotjagi1g1v0009300 lotjagi2g1v0129100 lotjagi2g1v0128900
